Organism: Arabidopsis halleri
Source: PlantRegMap
Method: promoter motif matches that lie in conserved elements or pass the FunTFBS conservation filter

Targets with a functional binding site (FunTFBS) (15):
Araha.18013s0002, Araha.2722s0002, Araha.0443s0007, Araha.20436s0003, Araha.6467s0002, Araha.1956s0002, Araha.10643s0011, Araha.6467s0003, Araha.22620s0003, Araha.7389s0014, Araha.4538s0012, Araha.1956s0003, Araha.10643s0012, Araha.16574s0003, Araha.2722s0021

Targets with a motif in a conserved element (65):
Araha.0091s0016, Araha.0443s0002, Araha.0443s0009, Araha.0665s0001, Araha.0732s0002, Araha.0792s0003, Araha.0838s0010, Araha.0838s0011, Araha.10518s0004, Araha.10681s0002, Araha.11084s0004, Araha.12240s0002, Araha.12428s0013, Araha.12732s0010, Araha.12857s0004, Araha.12857s0005, Araha.1407s0037, Araha.14107s0001, Araha.14813s0005, Araha.14910s0003, Araha.1623s0014, Araha.16647s0001, Araha.17461s0007, Araha.17879s0001, Araha.1876s0003,
Araha.19188s0001, Araha.20560s0012, Araha.2056s0008, Araha.2546s0003, Araha.25759s0002, Araha.26185s0002, Araha.2660s0011, Araha.26847s0001, Araha.26942s0008, Araha.28070s0002, Araha.28134s0003, Araha.28134s0004, Araha.29531s0002, Araha.29531s0003, Araha.30213s0001, Araha.32804s0003, Araha.3284s0006, Araha.3403s0030, Araha.3696s0021, Araha.38174s0001, Araha.40054s0001, Araha.4866s0001, Araha.4921s0001, Araha.4965s0001, Araha.5132s0001,
Araha.5264s0001, Araha.5541s0001, Araha.5551s0004, Araha.56374s0004, Araha.5777s0008, Araha.5988s0002, Araha.6022s0010, Araha.6424s0002, Araha.6929s0003, Araha.7683s0010, Araha.8636s0003, Araha.8887s0002, Araha.8919s0007, Araha.9128s0004, Araha.9540s0001

Regulon: Araha.10681s0002 targets
